67829.4 (emmamglass/ProbioticsAndWomensHealth): Nitrogen metabolism
Organism: Citrobacter murliniae
7 reactions and 23 genes.
The model file names no subsystems; reactions are grouped by the subsystem or pathway that their identifiers have in BiGG, VMH, KEGG or MetaCyc, so a group may be only a fragment of its pathway.
Identifiers like eco:b2874 are KEGG genes, often of other species, which seem to stand in for this genome's matching genes.

reaction | equation | compartment | EC | gene rule | PMID
rxn01016_c: ATP:carbamate phosphotransferase | Carbamate + ATP ⇌ ADP + Carbamoylphosphate | cytosol | 2.7.2.2 | eco:b2874 or haxi:HAALTHF_04080n or cif:AL515_04970 or cif:AL515_18870 or cyo:CD187_20390 or cbra:A6J81_14075 | -
rxn03978_c: ammonia:ferricytochrome-c oxidoreductase | 2 H2O + NH3 + 6 Cytochrome c3+ ⇌ 7 H+ + Nitrite + 6 Cytochrome c2+ | cytosol | 1.7.2.2 | dgi:Desgi_2981 or hcl:NCTC13205_01274 or cyo:CD187_22175 or adg:Adeg_1893 or prag:EKN56_20175 or cwe:CO701_20235 or cbra:A6J81_15195 or dds:Ddes_0082 | -
rxn14028_c: ammonium-hydroxide:NADP+ oxidoreductase | Nitrite + 3 NADH + 4 H+ → NH4OH + H2O + 3 NAD | cytosol | 1.7.1.4 | cyo:CD187_01745 or mag:amb3014 or ecan:CWI88_09650 or aprs:BI364_15200 or cfd:CFNIH1_04570 | -
rxn14250_c: ethylnitronate:oxygen 2-oxidoreductase (nitrite-forming) | Ethylnitronate + O2 + H+ + FMNH2 ⇌ H2O + FMN + Acetaldehyde + Nitrite | cytosol | 1.13.12.16 | amij:EQM06_11510 | -
rxn27936_c: Hydroxylamine Reductase (Nadh) | Hydroxylamine + NADH + 2 H+ → H2O + NAD + NH3 | cytosol | 1.7.1.10, 1.7.99.1 | cwe:CO701_07530 | -
rxn00388_c: Nitrile aminohydrolase | R-CN + 2 H2O ⇌ NH3 + Carboxylic acid | cytosol | 3.5.5.1, 3.5.5.2, 3.5.5.5 | swi:Swit_2469 | -
rxn06874_c: reduced ferredoxin:dinitrogen oxidoreductase (ATP-hydrolysing) | N2 + 16 H2O + 16 ATP + 8 Reducedferredoxin ⇌ 16 ADP + 16 Phosphate + 2 NH3 + 6 H+ + 8 Oxidizedferredoxin + H2 | cytosol | 1.18.6.1 | dku:Desku_2205 | -